One subsystem of EMBL GEMs Microcystis aeruginosa NIES 843, a genome-scale metabolic model of Microcystis aeruginosa NIES 843: 16 reactions and 14 genes.
The model file names no subsystems; reactions are grouped by the subsystem or pathway that their identifiers have in BiGG, VMH, KEGG or MetaCyc, so a group may be only a fragment of its pathway.

- H+ + 2 Pyruvate -> (S)-2-Acetolactate + CO2 in the cytosol. Acetolactate synthase (EC 2.2.1.6), encoded by WP_080507051.1 or (WP_002732118.1 and WP_002759883.1 and WP_012267501.1).
- (R)-2,3-Dihydroxy-3-methylbutanoate + NADP+ <-> (S)-2-Acetolactate + H+ + NADPH in the cytosol. Ketol-acid reductoisomerase (2,3-dihydroxy-3-methylbutanoate) (EC 1.1.1.86), encoded by WP_004163480.1.
- (R)-2,3-Dihydroxy-3-methylbutanoate -> 3-Methyl-2-oxobutanoate + H2O in the cytosol. Dihydroxy-acid dehydratase (2,3-dihydroxy-3-methylbutanoate) (EC 4.2.1.9), encoded by WP_002744294.1 or WP_012265889.1.
- 3-Methyl-2-oxobutanoate + Acetyl-CoA + H2O -> 3-Carboxy-3-hydroxy-4-methylpentanoate + CoA + H+ in the cytosol. 2-isopropylmalate synthase (EC 2.3.3.13), encoded by WP_012263782.1 or WP_012267775.1.
- 2-Isopropylmaleate + H2O <-> 3-Carboxy-3-hydroxy-4-methylpentanoate in the cytosol. 2-isopropylmalate hydratase (EC 4.2.1.33), encoded by WP_002792549.1 and WP_012267669.1.
- 2-Oxoglutarate + L-Valine <-> 3-Methyl-2-oxobutanoate + L-Glutamate in the cytosol. Valine transaminase (EC 2.6.1.6), encoded by WP_002761646.1.
- 2-Oxoglutarate + L-Isoleucine <-> (S)-3-Methyl-2-oxopentanoate + L-Glutamate in the cytosol. Isoleucine transaminase (EC 2.6.1.42), encoded by WP_002761646.1.
- 2-Oxoglutarate + L-Leucine <-> 4-Methyl-2-oxopentanoate + L-Glutamate in the cytosol. Leucine transaminase (EC 2.6.1.67), encoded by WP_002761646.1.
- 4-Methyl-2-oxopentanoate + L-Glutamate -> 2-Oxoglutarate + L-Leucine in the cytosol. Leucine transaminase (irreversible) (EC 2.6.1.67), encoded by WP_002761646.1.
- 3-Carboxy-2-hydroxy-4-methylpentanoate + NAD+ -> 3-Carboxy-4-methyl-2-oxopentanoate + H+ + NADH in the cytosol. 3-isopropylmalate dehydrogenase (EC 1.1.1.85), encoded by WP_002797441.1.
- 3-Carboxy-4-methyl-2-oxopentanoate + H+ -> 4-Methyl-2-oxopentanoate + CO2 in the cytosol. 2-Oxo-4-methyl-3-carboxypentanoate decarboxylation (EC 1.1.1.85), spontaneous (no gene).
- 3-Carboxy-2-hydroxy-4-methylpentanoate <-> 2-Isopropylmaleate + H2O in the cytosol. 3-isopropylmalate dehydratase (EC 4.2.1.33), encoded by WP_002792549.1 and WP_012267669.1.
- L-Threonine -> 2-Oxobutanoate + Ammonium in the cytosol. L-threonine deaminase (EC 4.3.1.19), encoded by WP_012266023.1.
- 2-Oxobutanoate + H+ + Pyruvate -> (S)-2-Aceto-2-hydroxybutanoate + CO2 in the cytosol. 2-aceto-2-hydroxybutanoate synthase (EC 2.2.1.6), encoded by WP_002732118.1 and WP_002759883.1 and WP_012267501.1.
- (S)-2-Aceto-2-hydroxybutanoate + H+ + NADPH <-> (R)-2,3-Dihydroxy-3-methylpentanoate + NADP+ in the cytosol. Ketol-acid reductoisomerase (2-Acetolactate) (EC 1.1.1.86), encoded by WP_004163480.1.
- (R)-2,3-Dihydroxy-3-methylpentanoate -> (S)-3-Methyl-2-oxopentanoate + H2O in the cytosol. Dihydroxy-acid dehydratase (2,3-dihydroxy-3-methylpentanoate) (EC 4.2.1.9), encoded by WP_002744294.1 or WP_012265889.1.

Genes: WP_002732118.1, WP_002759883.1, WP_012267501.1, WP_080507051.1, WP_002744294.1, WP_012265889.1, WP_002761646.1, WP_002797441.1, WP_002792549.1, WP_012267669.1, WP_012263782.1, WP_012267775.1, WP_004163480.1, WP_012266023.1

Subsystem: Valine, leucine, and isoleucine metabolism